Alanine, aspartate and glutamate metabolism in unclassified Cloacibacillus (metagenomic species pangenome msp_0846)
Subsystem of Gut microbiome atlas model msp_0846, a genome-scale metabolic model of unclassified Cloacibacillus (metagenomic species pangenome msp_0846). It holds 21 reactions.
The model file names no subsystems; reactions are grouped by the subsystem or pathway that their identifiers have in BiGG, VMH, KEGG or MetaCyc, so a group may be only a fragment of its pathway.

1. 2-Oxoglutaramate amidohydrolase (rxn00200), EC 3.5.1.3
   H2O + 2-Oxoglutaramate => NH3 + 2-Oxoglutarate  (cytosol)

2. L-Glutamate:NADP+ oxidoreductase (transaminating) (rxn00085), EC 1.4.1.13
   NADPH + 2-Oxoglutarate + L-Glutamine + H+ => NADP + 2 L-Glutamate  (cytosol)

3. L-Glutamate:ammonia ligase (ADP-forming) (rxn00187), EC 6.3.1.2
   ATP + NH3 + L-Glutamate => ADP + Phosphate + L-Glutamine + H+  (cytosol)

4. L-Glutamine amidohydrolase (rxn00189), EC 3.5.1.2, 3.5.1.38, 6.3.5.5
   H2O + L-Glutamine => NH3 + L-Glutamate  (cytosol)

5. L-Alanine:2-oxoglutarate aminotransferase (rxn00191), EC 2.6.1.2
   2-Oxoglutarate + L-Alanine <=> Pyruvate + L-Glutamate  (cytosol)

6. L-Alanine:glyoxylate aminotransferase (rxn00272), EC 2.6.1.44
   L-Alanine + Glyoxalate <=> Pyruvate + Glycine  (cytosol)

7. L-Alanine:NAD+ oxidoreductase (deaminating) (rxn00278), EC 1.4.1.1
   NADH + NH3 + Pyruvate + H+ => H2O + NAD + L-Alanine  (cytosol)

8. L-Aspartate:2-oxoglutarate aminotransferase (rxn00260), EC 2.6.1.1
   2-Oxoglutarate + L-Aspartate <=> L-Glutamate + Oxaloacetate  (cytosol)

9. L-1-Pyrroline-5-carboxylate:NAD+ oxidoreductase (rxn00503), EC 1.5.1.12
   NADH + L-Glutamate + H+ => 2 H2O + NAD + 1-Pyrroline-5-carboxylate  (cytosol)

10. L-1-Pyrroline-5-carboxylate:NAD+ oxidoreductase (rxn00504), EC 1.5.1.12
   NADPH + L-Glutamate + H+ => 2 H2O + NADP + 1-Pyrroline-5-carboxylate  (cytosol)

11. 4-Aminobutanoate:2-oxoglutarate aminotransferase (rxn01204), EC 2.6.1.19
   2-Oxoglutarate + GABA <=> L-Glutamate + 4-Oxobutanoate  (cytosol)

12. L-Glutamine:D-fructose-6-phosphate aminotransferase (hexose (rxn00555), EC 2.6.1.16
   L-Glutamine + D-fructose-6-phosphate => L-Glutamate + D-Glucosamine phosphate  (cytosol)

13. L-Glutamate:NAD+ oxidoreductase (deaminating) (rxn00182), EC 1.4.1.2, 1.4.1.3, 1.4.1.4
   NADH + NH3 + 2-Oxoglutarate + H+ => H2O + NAD + L-Glutamate  (cytosol)

14. L-Glutamate:NADP+ oxidoreductase (deaminating) (rxn00184), EC 1.4.1.3, 1.4.1.4
   NADPH + NH3 + 2-Oxoglutarate + H+ => H2O + NADP + L-Glutamate  (cytosol)

15. 2-Oxosuccinamate amidohydrolase (rxn00254), EC 3.5.1.3
   H2O + 2-Oxosuccinamate => NH3 + Oxaloacetate  (cytosol)

16. L-Asparagine amidohydrolase (rxn00342), EC 3.5.1.1, 3.5.1.38
   H2O + L-Asparagine => NH3 + L-Aspartate  (cytosol)

17. L-Aspartic acid:oxygen oxidoreductase (deaminating) (rxn00262), EC 1.4.3.2, 1.4.3.16
   H2O + O2 + L-Aspartate => NH3 + H2O2 + Oxaloacetate  (cytosol)

18. L-Aspartate ammonia-lyase (rxn00347), EC 3.5.1.38, 4.3.1.1
   L-Aspartate => NH3 + Fumarate  (cytosol)

19. L-Aspartate racemase (rxn00348), EC 5.1.1.13
   L-Aspartate <=> D-Aspartate  (cytosol)

20. L-Citrulline:L-aspartate ligase (AMP-forming) (rxn01434), EC 6.3.4.5
   ATP + L-Aspartate + Citrulline <=> PPi + AMP + L-Argininosuccinate  (cytosol)

21. N-(L-Argininosuccinate) arginie-lyase (rxn00802), EC 4.3.2.1
   L-Argininosuccinate => L-Arginine + Fumarate  (cytosol)